# Protein biosynthesis

Organism: Solanum tuberosum
Source: MapMan bin assignment (PLAZA 5.0)

Protein biosynthesis > ribosome biogenesis (343):
LOC102580335, LOC102588349, LOC102604084, PGSC0003DMG400025398, LOC102578519, LOC102577837, LOC102605631, LOC102578573, PGSC0003DMG400003826, PGSC0003DMG400014695, LOC102583234, PGSC0003DMG400005862, PGSC0003DMG400010469, PGSC0003DMG400008644, LOC102597675, LOC102594641, LOC102582969, LOC102597209, LOC102582396, LOC102580654, LOC102596957, LOC102594083, PGSC0003DMG400003467, LOC102599960, LOC102591316,
LOC102603390, PGSC0003DMG400020150, LOC102594660, LOC102585048, LOC102577813, LOC102599598, PGSC0003DMG400012238, PGSC0003DMG400021420, LOC102590530, LOC102581830, LOC102583499, LOC102603178, LOC102579299, LOC102585572, LOC102596556, LOC102603686, PGSC0003DMG400018094, LOC102600285, LOC102587545, LOC102604160, LOC102601557, LOC102585829, LOC102600058, PGSC0003DMG400000286, LOC102600468,
LOC102584645, LOC102587196, LOC102580084, LOC102580308, LOC102600827, PGSC0003DMG400006491, LOC102586955, LOC102586017, LOC102587187, LOC102577606, LOC102586674, PGSC0003DMG400031460, LOC102585972, LOC102577496, LOC102583160, PGSC0003DMG400018775, PGSC0003DMG400016367, LOC102586015, LOC102605103, PGSC0003DMG401020509, LOC102593045, PGSC0003DMG401002121, LOC102582040, LOC102588744, PGSC0003DMG400001849,
LOC102598507, LOC102585928, PGSC0003DMG400024546, LOC102604004, LOC102581235, PGSC0003DMG400023020, LOC102577530, LOC102599893, PGSC0003DMG400013035, PGSC0003DMG400001690, PGSC0003DMG400011840, PGSC0003DMG400008865, LOC102588872, PGSC0003DMG401003900, LOC102581332, LOC102598034, PGSC0003DMG400007599, LOC102597208, LOC102600083, LOC102604938, LOC102593057, PGSC0003DMG400017593, PGSC0003DMG400026398, PGSC0003DMG402010558, PGSC0003DMG400036093,
LOC102582943, LOC102598237, LOC102584284, LOC102599549, PGSC0003DMG400009588, LOC102604907, LOC102599930, PGSC0003DMG400013598, LOC102594267, LOC102602023, LOC102596507, LOC102599926, PGSC0003DMG400029266, LOC102577552, PGSC0003DMG400014496, LOC102579439, PGSC0003DMG401025960, LOC102598069, LOC102584420, LOC102578407, LOC102600564, LOC102603301, LOC102578441, PGSC0003DMG402029927, LOC102593560,
LOC102580366, PGSC0003DMG400005466, LOC102587719, PGSC0003DMG400009145, LOC102583223, LOC102578588, LOC102581028, PGSC0003DMG400036082, LOC102598706, LOC102590282, PGSC0003DMG400020548, PGSC0003DMG400001759, PGSC0003DMG400002274, LOC102591658, LOC102602478, LOC102586831, LOC102577601, PGSC0003DMG400007855, PGSC0003DMG400023745, LOC102589601, LOC107062361, LOC102596114, LOC102577891, PGSC0003DMG402005911, PGSC0003DMG400016814,
PGSC0003DMG400007731, LOC102588127, LOC102600204, LOC102580322, PGSC0003DMG400008422, LOC102591435, LOC102599776, PGSC0003DMG400030544, PGSC0003DMG400032190, LOC102600412, LOC102605171, EIF6, PGSC0003DMG400013259, LOC102601559, LOC102586268, LOC102595051, LOC102595510, LOC102578685, LOC102586719, LOC102606043, LOC102593161, LOC102578677, PGSC0003DMG400006207, LOC102592385, LOC102591201,
PGSC0003DMG400013127, LOC102606393, RPL13, LOC102587452, LOC102601402, LOC102583911, PGSC0003DMG400029561, LOC102600952, LOC102584608, LOC102589540, LOC102605279, PGSC0003DMG400027086, LOC102593978, LOC102594168, PGSC0003DMG400019764, LOC102601848, LOC102579483, LOC102588879, PGSC0003DMG400000409, LOC102598040, LOC102598170, LOC102580337, LOC102581781, LOC102584651, PGSC0003DMG400027383,
LOC102593985, PGSC0003DMG400020916, PGSC0003DMG400005192, LOC102595894, LOC102590439, LOC102594773, LOC102598876, LOC102583152, LOC102579428, LOC102596561, PGSC0003DMG400032192, LOC102599327, LOC102588856, PGSC0003DMG400018533, LOC102587601, PGSC0003DMG400023013, PGSC0003DMG401020055, LOC102585523, LOC102591880, PGSC0003DMG400033684, LOC102591814, LOC102585720, LOC102589238, PGSC0003DMG400025324, LOC102577718,
PGSC0003DMG400000128, LOC102599812, LOC102593024, LOC102582163, LOC102598242, LOC102594937, PGSC0003DMG400023058, LOC102605382, PGSC0003DMG400002597, LOC102601012, LOC102599656, LOC102577675, PGSC0003DMG400029099, PGSC0003DMG400033137, LOC102580700, LOC102592795, LOC102579003, LOC102594318, LOC102580154, LOC102604903, LOC102601481, PGSC0003DMG400026983, LOC102602793, PGSC0003DMG400021170, LOC102590324,
LOC102578219, LOC102602148, LOC102581547, PGSC0003DMG400030185, LOC102594987, LOC102577788, PGSC0003DMG400020434, LOC102599911, LOC102584366, LOC102595371, LOC102601959, PGSC0003DMG400029622, LOC102590786, LOC102603891, LOC102593291, LOC102586211, PGSC0003DMG400028524, PGSC0003DMG400033080, PGSC0003DMG403005911, LOC102590167, LOC102600463, PGSC0003DMG400006493, PGSC0003DMG400019360, LOC102601657, LOC102582055,
LOC102580255, PGSC0003DMG400021927, PGSC0003DMG400014381, LOC102577484, PGSC0003DMG400002120, LOC102604340, LOC102598434, LOC102587574, PGSC0003DMG400008351, LOC102589922, PGSC0003DMG401005911, PGSC0003DMG400033341, LOC102604998, PGSC0003DMG400016069, PGSC0003DMG401005658, LOC102587065, LOC102586281, LOC102577693, LOC102601057, LOC102603415, LOC102587145, LOC102582711, LOC102592528, LOC102589010, LOC102587394,
LOC102584040, PGSC0003DMG400023276, LOC102590512, PGSC0003DMG401002397, LOC102580246, LOC102584826, LOC102589955, LOC102577548, PGSC0003DMG400026910, PGSC0003DMG400005819, PGSC0003DMG400023884, LOC102603613, PGSC0003DMG402027186, LOC102580709, LOC102588385, LOC102586489, LOC102606169, LOC102587483, LOC102602942, LOC102583424, LOC102600958, LOC102589285, PGSC0003DMG400028162, LOC102577682, LOC102600208,
LOC102602284, LOC102584897, LOC102600516, LOC102594986, PGSC0003DMG400027535, LOC102585360, LOC102585385, LOC102593585, PGSC0003DMG400004204, LOC102585448, LOC102584045, LOC102595077, LOC102583232, PGSC0003DMG400024414, LOC102587021, LOC102602136, LOC102590107, LOC102583185

Protein biosynthesis > aminoacyl-tRNA synthetase activities (38):
GATB, LOC102578711, LOC102578894, LOC102580039, LOC102580607, LOC102580921, LOC102581041, LOC102581756, LOC102583300, LOC102583584, LOC102583655, LOC102588775, LOC102589060, LOC102589369, LOC102589548, LOC102590674, LOC102591638, LOC102592959, LOC102595197, LOC102596211, LOC102597850, LOC102598587, LOC102600166, LOC102600652, LOC102601645,
LOC102603089, LOC102603407, LOC102604325, LOC102604688, LOC102605285, LOC102605729, LOC102606369, PGSC0003DMG400000355, PGSC0003DMG400010338, PGSC0003DMG400027598, PGSC0003DMG400029565, PGSC0003DMG401021239, PGSC0003DMG402005133

Protein biosynthesis > mRNA quality control (29):
- LOC102577454 (putative arginine/serine-rich protein)
- LOC102577678 (uncharacterized LOC102577678)
- LOC102577912 (eukaryotic peptide chain release factor subunit 1-3-like protein)
- LOC102579743 (eukaryotic initiation factor 4A-3)
- LOC102580789 (protein SMG9-like)
- LOC102581657 (apoptotic chromatin condensation inducer in the nucleus-like)
- LOC102582659 (apoptotic chromatin condensation inducer in the nucleus-like)
- LOC102583208 (eukaryotic peptide chain release factor subunit 1-3)
- LOC102583786 (ankyrin repeat and zinc finger domain-containing protein 1)
- LOC102592344 (partner of Y14 and mago)
- LOC102593007 (protein PELOTA 1)
- LOC102596503 (serine/arginine repetitive matrix protein 1)
- LOC102596652 (protein SMG7)
- LOC102596756 (eukaryotic peptide chain release factor subunit 1-3-like)
- LOC102597201 (uncharacterized LOC102597201)
- LOC102597437 (RNA-binding protein 8A-like)
- LOC102599072 (pinin)
- LOC102601682 (protein CASC3)
- LOC102604630 (protein SMG7-like)
- LOC107061361 (protein PELOTA 1-like)
- PGSC0003DMG400001863
- PGSC0003DMG400007133
- PGSC0003DMG400021002
- PGSC0003DMG400024884
- PGSC0003DMG401001235
- PGSC0003DMG401011162
- PGSC0003DMG402001235
- PGSC0003DMG402011162
- PGSC0003DMG402017675

Protein biosynthesis > translation initiation (68):
- LOC102597284 (ABC transporter F family member 3)
- LOC102588762 (protein translation factor SUI1 homolog 2-like)
- LOC102585284 (eukaryotic translation initiation factor 3 subunit K)
- LOC102606100 (eukaryotic translation initiation factor 3 subunit E)
- LOC102590803 (eukaryotic initiation factor 4A-8)
- LOC102589276 (translation initiation factor eIF-2B subunit gamma)
- LOC102588992 (eukaryotic translation initiation factor 2 subunit gamma-like)
- LOC107058216 (bZIP transcription factor 17-like)
- LOC102601864 (eukaryotic translation initiation factor 5-like)
- LOC102588075 (polyadenylate-binding protein 7-like)
- LOC102595694 (eukaryotic translation initiation factor 3 subunit C-like)
- LOC102594760 (basic leucine zipper and W2 domain-containing protein 2-like)
- LOC102606334 (eukaryotic translation initiation factor 3 subunit B)
- LOC102587179 (protein translation factor SUI1 homolog)
- LOC102588135 (eukaryotic translation initiation factor 3 subunit D)
- LOC102586073 (eukaryotic translation initiation factor 3 subunit F)
- LOC102597872 (eukaryotic initiation factor 4A-2-like)
- PGSC0003DMG400027861
- PGSC0003DMG400027787
- LOC102585145 (polyadenylate-binding protein 8-like)
- LOC102594403 (eukaryotic initiation factor 4A-2-like)
- LOC102587123 (translation initiation factor eIF-2B subunit alpha-like)
- LOC102595553 (eukaryotic translation initiation factor 3 subunit C-like)
- LOC102583562 (translation initiation factor eIF-2B subunit delta)
- LOC102595924 (eukaryotic initiation factor 4A-15)
- LOC102581188 (polyadenylate-binding protein 7)
- LOC102606183 (eukaryotic translation initiation factor 3 subunit G-like)
- LOC102593095 (protein translation factor SUI1 homolog 1)
- LOC102578436 (eukaryotic translation initiation factor 2 subunit gamma-like)
- LOC102592807 (eukaryotic translation initiation factor 3 subunit I-like)
- LOC102589649 (eukaryotic translation initiation factor 3 subunit L-like)
- LOC102604773 (eukaryotic translation initiation factor 5B-like)
- LOC102585342 (eukaryotic translation initiation factor 2 subunit gamma-like)
- LOC102578247 (eukaryotic translation initiation factor 4B1)
- LOC102601530 (eukaryotic translation initiation factor 5-like)
- LOC102592326 (eukaryotic translation initiation factor 3 subunit J-A)
- PGSC0003DMG400005489
- LOC102579457 (eukaryotic translation initiation factor 2 subunit alpha-like)
- PGSC0003DMG400040047
- LOC102595704 (eukaryotic translation initiation factor 1A-like)
- LOC102579712 (eukaryotic translation initiation factor isoform 4G-1-like)
- PGSC0003DMG400008926
- LOC102605977 (eukaryotic translation initiation factor 2 subunit beta-like)
- PGSC0003DMG400015406
- PGSC0003DMG401017153
- LOC102597962 (eukaryotic translation initiation factor isoform 4G-1-like)
- LOC102589798 (eukaryotic translation initiation factor 4G)
- LOC102601497 (eukaryotic translation initiation factor 3 subunit H)
- LOC102587245 (eukaryotic translation initiation factor 5-like)
- LOC102604600 (eukaryotic translation initiation factor 3 subunit H-like)
- LOC102595069 (eukaryotic initiation factor 4A-2)
- PGSC0003DMG400037406
- PGSC0003DMG400013421
- PGSC0003DMG400008801
- PGSC0003DMG400025074
- LOC102603026 (eukaryotic translation initiation factor 3 subunit G)
- LOC102580608 (protein translation factor SUI1 homolog)
- LOC102596631 (translation initiation factor eIF-2B subunit delta-like)
- LOC102596360 (eukaryotic translation initiation factor 3 subunit A-like)
- LOC102580093 (translation initiation factor eIF-2B subunit beta-like)
- LOC102592812 (protein translation factor SUI1 homolog)
- LOC102578354 (eukaryotic translation initiation factor 3 subunit M-like)
- LOC102586907 (eukaryotic translation initiation factor 5-like)
- LOC102580273 (eukaryotic translation initiation factor 1A-like)
- LOC102595476 (eukaryotic translation initiation factor 1A-like)
- PGSC0003DMG400019258
- PGSC0003DMG400001850
- LOC102601507 (eukaryotic translation initiation factor NCBP)

Protein biosynthesis > translation elongation (27):
PGSC0003DMG400023272, LOC102593337, PGSC0003DMG400020772, PGSC0003DMG400023270, LOC102593085, LOC102578147, LOC102581184, LOC102594671, EIF5A3, LOC102580230, LOC102584229, LOC102593072, LOC102604729, LOC102586869, PGSC0003DMG400019115, LOC102590353, LOC102605379, LOC102587998, PGSC0003DMG400028007, PGSC0003DMG400028142, LOC102595478, PGSC0003DMG400028373, LOC102603682, PGSC0003DMG400006221, PGSC0003DMG400020775,
LOC102577446, LOC102598326

Protein biosynthesis > translation termination (1):
LOC102595871

Protein biosynthesis > organelle machinery (129):
EFTS, LOC102577471, LOC102578705, LOC102579062, LOC102579278, LOC102579491, LOC102579775, LOC102579828, LOC102580372, LOC102580579, LOC102580988, LOC102580996, LOC102581593, LOC102581674, LOC102581807, LOC102581895, LOC102582336, LOC102582361, LOC102582481, LOC102582667, LOC102582768, LOC102582925, LOC102583353, LOC102584165, LOC102584198,
LOC102584339, LOC102584866, LOC102585028, LOC102585058, LOC102585459, LOC102585478, LOC102586267, LOC102586592, LOC102586599, LOC102586850, LOC102587067, LOC102587160, LOC102587284, LOC102587654, LOC102587684, LOC102588229, LOC102588362, LOC102588477, LOC102588688, LOC102588822, LOC102588825, LOC102589641, LOC102590082, LOC102590182, LOC102590369,
LOC102590993, LOC102590994, LOC102591222, LOC102591299, LOC102591306, LOC102591378, LOC102591743, LOC102591755, LOC102592234, LOC102592271, LOC102593316, LOC102594485, LOC102594603, LOC102594735, LOC102594809, LOC102594896, LOC102594934, LOC102595243, LOC102595364, LOC102595549, LOC102596272, LOC102597106, LOC102597213, LOC102598083, LOC102598295,
LOC102598332, LOC102598906, LOC102598919, LOC102598992, LOC102599194, LOC102599634, LOC102599673, LOC102600501, LOC102601170, LOC102601925, LOC102602105, LOC102602305, LOC102602312, LOC102602327, LOC102602694, LOC102602783, LOC102603531, LOC102603924, LOC102603978, LOC102604754, LOC102604819, LOC102604824, LOC102605043, LOC102605048, LOC102605181,
LOC102605576, LOC102606013, LOC102606429, LOC107061375, PGSC0003DMG400000518, PGSC0003DMG400000878, PGSC0003DMG400001616, PGSC0003DMG400005324, PGSC0003DMG400006166, PGSC0003DMG400007051, PGSC0003DMG400007184, PGSC0003DMG400011820, PGSC0003DMG400012166, PGSC0003DMG400016288, PGSC0003DMG400018425, PGSC0003DMG400019893, PGSC0003DMG400024039, PGSC0003DMG400030936, PGSC0003DMG400033608, PGSC0003DMG400034098, PGSC0003DMG400038200, PGSC0003DMG400042640, PGSC0003DMG401008792, PGSC0003DMG401013065, PGSC0003DMG401031123,
PGSC0003DMG403005640, rps15, rps18, rps19

Identifier: 17
Child terms with annotated genes: Protein biosynthesis > ribosome biogenesis (343); Protein biosynthesis > aminoacyl-tRNA synthetase activities (38); Protein biosynthesis > mRNA quality control (29); Protein biosynthesis > translation initiation (68); Protein biosynthesis > translation elongation (27); Protein biosynthesis > translation termination (1); Protein biosynthesis > organelle machinery (129)
